# Lipid metabolism > glycerolipid biosynthesis > cardiolipin > cardiolipin synthase

Organism: Actinidia chinensis
Source: MapMan bin assignment (PLAZA 5.0)

Genes assigned to this bin (1):
- Actinidia05525

Identifier: 5.2.8.1
Parent bin: Lipid metabolism > glycerolipid biosynthesis > cardiolipin
